# Arl14ep
Organism: Mus musculus (translated from human by orthology)
Identifier: Q8BIX3
Protein name: ARL14 effector protein

Regulation collected from pathway and interaction resources:
- Binding partners, no direction known: Setdb2 [HINT, HuRI, IntAct; PMID 33961781, 25416956, 31515488, 32296183]